IMP biosynthesis via de novo pathway in Lepidothrix coronata

Class: Purine metabolism. Proteins placed by automatic annotation (unreviewed entries).

Sub-pathway: 5-amino-1-(5-phospho-D-ribosyl)imidazole-4-carboxamide from 5-amino-1-(5-phospho-D-ribosyl)imidazole-4-carboxylate
Step 2 of 2: adenylosuccinate lyase (EC 4.3.2.2). Genes: ADSL (A0A6J0I950)
  (2S)-2-[5-amino-1-(5-phospho-beta-D-ribosyl)imidazole-4-carboxamido]succinate = 5-amino-1-(5-phospho-beta-D-ribosyl)imidazole-4-carboxamide + fumarate [RHEA:23920]
  N(6)-(1,2-dicarboxyethyl)-AMP = fumarate + AMP [RHEA:16853]

Sub-pathway: IMP from 5-formamido-1-(5-phospho-D-ribosyl)imidazole-4-carboxamide
Step 1 of 1: IMP cyclohydrolase (EC 3.5.4.10); phosphoribosylaminoimidazolecarboxamide formyltransferase (EC 2.1.2.3). Genes: ATIC (A0A6J0ID41)
  IMP + H2O = 5-formamido-1-(5-phospho-D-ribosyl)imidazole-4-carboxamide [RHEA:18445]
  (6R)-10-formyltetrahydrofolate + 5-amino-1-(5-phospho-beta-D-ribosyl)imidazole-4-carboxamide = 5-formamido-1-(5-phospho-D-ribosyl)imidazole-4-carboxamide + (6S)-5,6,7,8-tetrahydrofolate [RHEA:22192]
  10-formyldihydrofolate + 5-amino-1-(5-phospho-beta-D-ribosyl)imidazole-4-carboxamide = 5-formamido-1-(5-phospho-D-ribosyl)imidazole-4-carboxamide + 7,8-dihydrofolate [RHEA:59144]

Sub-pathway: N(1)-(5-phospho-D-ribosyl)glycinamide from 5-phospho-alpha-D-ribose 1-diphosphate
Step 1 of 2: amidophosphoribosyltransferase (EC 2.4.2.14). Genes: PPAT (A0A6J0GMD1)
  5-phospho-beta-D-ribosylamine + L-glutamate + diphosphate = 5-phospho-alpha-D-ribose 1-diphosphate + L-glutamine + H2O [RHEA:14905]

Not placed at a step:
Other members. Genes: PAICS (A0A6J0GP89), GART (A0A6J0J5X4)
